Organism: Pseudothauera rhizosphaerae. Proteins placed by automatic annotation (unreviewed entries).

Sub-pathway: glutaryl-CoA from L-lysine
Step 6 of 6: dihydrolipoyllysine-residue succinyltransferase (EC 2.3.1.61). Genes: odhB (E6O51_19280, A0A4S4ACX3)
  N(6)-[(R)-dihydrolipoyl]-L-lysyl-[protein] + succinyl-CoA = N(6)-[(R)-S(8)-succinyldihydrolipoyl]-L-lysyl-[protein] + CoA [RHEA:15213]

Pathway: L-lysine degradation via saccharopine pathway (amino-acid degradation) in Pseudothauera rhizosphaerae.
